Organism: Kineothrix alysoides. Proteins placed by automatic annotation (unreviewed entries).

Member: purine-nucleoside phosphorylase (EC 2.4.2.1). Genes: EDD76_114117 (A0A4R1QT94)
  a purine 2'-deoxy-D-ribonucleoside + phosphate = a purine nucleobase + 2-deoxy-alpha-D-ribose 1-phosphate [RHEA:36431]

Pathway: purine nucleoside salvage (purine metabolism) in Kineothrix alysoides.
